Organism: Homo sapiens

Components:
FURIN (Furin, UniProt P09958)
PXYLP1 (2-phosphoxylose phosphatase 1, UniProt Q8TE99)
SERPINI1 (Neuroserpin, UniProt Q99574)

hu.MAP: huMAP3_03750.1
Evidence: machine learning method evidence used in automatic assertion (ECO:0008004)

Complex: Predicted complex FURIN-PXYLP1-SERPINI1
Complex Portal accession: CPX-20423